Organism: Cardamine hirsuta
Source: MapMan bin assignment (PLAZA 5.0)

Genes assigned to this bin (2):
- CARHR110650
- CARHR236780

MapMan bin: Protein homeostasis > ubiquitin-proteasome system > 26S proteasome > 19S regulatory particle > ATPase components > regulatory component RPT2
Identifier: 19.2.5.2.1.2
Parent bin: Protein homeostasis > ubiquitin-proteasome system > 26S proteasome > 19S regulatory particle > ATPase components
